UDP-N-acetyl-alpha-D-glucosamine biosynthesis in Granulicella pectinivorans

Class: Nucleotide-sugar biosynthesis. Proteins placed by automatic annotation (unreviewed entries).

Sub-pathway: UDP-N-acetyl-alpha-D-glucosamine from N-acetyl-alpha-D-glucosamine 1-phosphate
Step 1 of 1: UDP-N-acetylglucosamine diphosphorylase (EC 2.7.7.23); glucosamine-1-phosphate N-acetyltransferase (EC 2.3.1.157). Genes: glmU (SAMN05421771_2602, A0A1I6MGP3)
  N-acetyl-alpha-D-glucosamine 1-phosphate + UTP + H(+) = UDP-N-acetyl-alpha-D-glucosamine + diphosphate [RHEA:13509]
  alpha-D-glucosamine 1-phosphate + acetyl-CoA = N-acetyl-alpha-D-glucosamine 1-phosphate + CoA + H(+) [RHEA:13725]
